AGORA2 Edwardsiella tarda FL6 60: Pyrimidine catabolism
Organism: Edwardsiella tarda FL6 60
12 reactions and 7 genes.

- cytosine + H2O + H+ → Ammonium + uracil in the cytosol. Cytosine Deaminase (EC 3.5.4.1), encoded by 6666666.59001.peg.3086.
- phosphate + Uridine ⇌ alpha-D-Ribose 1-phosphate + uracil in the cytosol. Pyrimidine-Nucleoside Phosphorylase (Uracil) (EC 2.4.2.2, 2.4.2.3), encoded by 6666666.59001.peg.115.
- dUTP + H2O → dUMP + H+ + Diphosphate in the cytosol. DUTP Diphosphatase (EC 3.6.1.-, 3.6.1.23, 3.6.1.9), encoded by 6666666.59001.peg.37.
- dUMP + H2O → Deoxyuridine + phosphate in the cytosol. 5-Nucleotidase (dUMP) (EC 3.1.3.5, 3.1.3.89), encoded by 6666666.59001.peg.991 or 6666666.59001.peg.2725.
- 5-Methylcytosine + H2O + H+ → Ammonium + Thymine in the cytosol. 5-Methylcytosine aminohydrolase (EC 3.5.4.1), encoded by 6666666.59001.peg.3086.
- phosphate + Thymidine ⇌ 2-Deoxy-D-ribose 1-phosphate + Thymine in the cytosol. Thymidine Phosphorylase (EC 2.4.2.2, 2.4.2.4), encoded by 6666666.59001.peg.450.
- H2O + UMP → phosphate + Uridine in the cytosol. 5-Nucleotidase (UMP) (EC 3.1.3.5), encoded by 6666666.59001.peg.991.
- dCMP + H2O → Deoxycytidine + phosphate in the cytosol. 5-Nucleotidase (dCMP) (EC 3.1.3.5, 3.1.3.89), encoded by 6666666.59001.peg.991.
- Deoxycytidine + H2O + H+ → Deoxyuridine + Ammonium in the cytosol. Deoxycytidine Deaminase (EC 3.5.4.5), encoded by 6666666.59001.peg.1116.
- CMP + H2O → Cytidine + phosphate in the cytosol. 5-Nucleotidase (CMP) (EC 3.1.3.5, 3.1.3.91), encoded by 6666666.59001.peg.991.
- Cytidine + H2O + H+ → Ammonium + Uridine in the cytosol. Cytidine Deaminase (EC 3.5.4.5), encoded by 6666666.59001.peg.1116.
- dTMP + H2O → phosphate + Thymidine in the cytosol. 5-Nucleotidase (dTMP) (EC 3.1.3.35, 3.1.3.5, 3.1.3.89), encoded by 6666666.59001.peg.991.